A KEGG organism pathway
Organism: Yersinia kristensenii (Prokaryotes > Bacteria > Enterobacteria > Yersinia)
Projected from a reference pathway through KEGG orthologs, so not all of it need apply to this organism.

## Genes
- mfd (HRD70_13470): transcription-repair coupling factor [K03723; EC 5.6.2.4]
- uvrA (HRD70_02440): excinuclease ABC subunit UvrA [K03701]
- uvrB (HRD70_19440): excinuclease ABC subunit B [K03702]
- uvrC (HRD70_17580): excinuclease ABC subunit UvrC [K03703]
- uvrD (HRD70_05535): DNA helicase II [K03657; EC 5.6.2.4]
- polA (HRD70_04595): DNA polymerase I [K02335; EC 2.7.7.7]
- ligA (HRD70_10895): NAD-dependent DNA ligase LigA [K01972; EC 6.5.1.2]
- ligB (HRD70_04705): NAD-dependent DNA ligase LigB [K01972; EC 6.5.1.2]

This pathway is Nucleotide excision repair - Yersinia kristensenii.
KEGG pathway yki03420
Class: Genetic Information Processing > Replication and repair

Nucleotide excision repair (NER) is a mechanism to recognize and repair bulky DNA damage caused by compounds, environmental carcinogens, and exposure to UV-light. In humans hereditary defects in the NER pathway are linked to at least three diseases: xeroderma pigmentosum (XP), Cockayne syndrome (CS), and trichothiodystrophy (TTD). The repair of damaged DNA involves at least 30 polypeptides within two different sub-pathways of NER known as transcription-coupled repair (TCR-NER) and global genome repair (GGR-NER). TCR refers to the expedited repair of lesions located in the actively transcribed strand of genes by RNA polymerase II (RNAP II). In GGR-NER the first step of damage recognition involves XPC-hHR23B complex together with XPE complex (in prokaryotes, uvrAB complex). The following steps of GGR-NER and TCR-NER are similar.
